Pyrophosphate hydrolysis

Organism: Canis familiaris
Source: Reactome R-CFA-71737; GO: diphosphate metabolic process (GO:0071344)

Inferred computationally, by protein orthology, from the curated human pathway; names of forms and residue numbers follow that pathway's proteins.

Part of: Metabolism

Evidence (PubMed): 6120771, 30030002

Steps (the source gives no order):

Step 1. pyrophosphate + H2O => 2 orthophosphate [mitochondrial]
PPi + H2O → 2 Pi
Takes place in: mitochondrial matrix
Catalyst: PPA2 dimer, inorganic diphosphate phosphatase activity (EC 3.6.1.1)
Activated by: Mg2+
Where:
  PPA2 dimer = complex of 2 PPA2
Evidence (PubMed): 16300924

Step 2. PPA1 hydrolyzes pyrophosphate to orthophosphate
PPi + H2O → 2 Pi
Takes place in: cytosol
Catalyst: PPA1 dimer, inorganic diphosphate phosphatase activity (EC 3.6.1.1)
Activated by: Mg2+
Where:
  PPA1 dimer = complex of 2 PPA1
Evidence (PubMed): 6022858, 4130389, 656444
Follows, from another pathway: UTP + D-glucose 1-phosphate => pyrophosphate + UDP-glucose (in Glycogen synthesis); Activation of inorganic sulfate forms APS (in Transport and metabolism of PAPS); PRPP + H2O + L-Glutamine => 5-Phosphoribosylamine + L-Glutamate + PPi (in Purine ribonucleoside monophosphate biosynthesis); XMP + L-Glutamine + ATP + H2O => GMP + L-Glutamate + AMP + pyrophosphate (in Purine ribonucleoside monophosphate biosynthesis); UMPS dimer transfers phosphoribosyl group to ORO to form OMP (in Pyrimidine biosynthesis); Adenine + PRPP => AMP + PPi (in Purine salvage); guanine or hypoxanthine + PRPP => GMP or IMP + PPi (HPRT1) (in Purine salvage); NUDT1 hydrolyses 2-oxo-dATP to 2-oxo-dAMP (in Phosphate bond hydrolysis by NUDT proteins); NUDT1 hydrolyses 2-oxo-ATP to 2-oxo-AMP (in Phosphate bond hydrolysis by NUDT proteins); NUDT1 hydrolyses 8-oxo-dATP to 8-oxo-dAMP (in Phosphate bond hydrolysis by NUDT proteins); NUDT1 hydrolyzes N6-methyl-ATP to N6-methyl-AMP (in Phosphate bond hydrolysis by NUDT proteins); NUDT1 hydrolyzes N6-methyl-dATP to N6-methyl-dAMP (in Phosphate bond hydrolysis by NUDT proteins); NUDT1 hydrolyzes O6-methyl-dGTP to O6-methyl-dGMP (in Phosphate bond hydrolysis by NUDT proteins); aspartate + glutamine + ATP <=> asparagine + glutamate + AMP + pyrophosphate [ASNS] (in Aspartate and asparagine metabolism); ASS1 tetramer:NMRAL1 dimer:NADPH transforms L-Asp and L-Cit to ARSUA (in Urea cycle); acetate + CoA + ATP => acetyl-CoA + AMP + pyrophosphate [cytosolic] (in Ethanol oxidation)

Step 3. LHPP:Mg2+ dimer hydrolyses PPi
PPi + H2O → 2 Pi
Takes place in: cytosol
Catalyst: LHPP:Mg2+ dimer, inorganic diphosphate phosphatase activity (EC 3.6.1.1)
Where:
  LHPP:Mg2+ dimer = complex of 2 LHPP:Mg2+
  LHPP:Mg2+ = complex of LHPP, Mg2+
Evidence (PubMed): 30030002, 12801912, 16430861

Members (3): LHPP, PPA1, PPA2